CMSS1
Organism: Homo sapiens
Evidence: text mining, prediction, high-throughput screens or automatic expansion of pathway diagrams; not curated as such by hand
Identifier: Q9BQ75
Protein name: Protein CMSS1

Text-mined or predicted regulation:
- E2F4 (Transcription factor E2F4) regulates transcription of CMSS1 [ARACNe-GTEx, HTRIdb, PAZAR, DoRothEA confidence D; PMID 17531812]
- Transcription factors without a cited paper, each regulates transcription of CMSS1: ATF4, BRF2 [ReMap, DoRothEA confidence D]; CTCF, ETS1, FOS, FOXA1, GATA2, GATA3, MITF, STAT1, TAL1, TFAP2C [PAZAR, DoRothEA confidence D]; JUND, MAX [ENCODE-proximal]